Organism: Christensenella minuta DSM 22607, genome GCF_003628755.1 (Clostridia); 6 of 8 orthologous groups of one pathway present.

- Pgl, 6-phosphogluconolactonase (COG0363; EC 3.1.1.31): B1H56_RS01995 (WP_066520527.1, 316 aa), B1H56_RS03635 (WP_197502970.1, 319 aa), B1H56_RS03695 (WP_066518830.1, 316 aa), B1H56_RS03715 (WP_242862034.1, 237 aa), B1H56_RS13520 (WP_066522752.1, 251 aa)
  6-phospho-D-glucono-1,5-lactone + H2O = 6-phospho-D-gluconate + H(+)
- Gnd, 6-phosphogluconate dehydrogenase (COG0362; EC 1.1.1.44): B1H56_RS02400 (WP_066521542.1, 67 aa), B1H56_RS02405 (WP_258106696.1, 115 aa)
  6-phospho-D-gluconate + NADP(+) = D-ribulose 5-phosphate + CO2 + NADPH
- Rpe, Ribulose-5-phosphate 3-epimerase (COG0036; EC 5.1.3.1): B1H56_RS04200 (WP_066518610.1, 215 aa), B1H56_RS13805 (WP_066740105.1, 221 aa)
  D-ribulose 5-phosphate = D-xylulose 5-phosphate
- RpiB, Ribose 5-phosphate isomerase B (COG0698; EC 5.3.1.6): B1H56_RS00190 (WP_066523264.1, 150 aa), B1H56_RS11910 (WP_082771092.1, 397 aa)
  aldehydo-D-ribose 5-phosphate = D-ribulose 5-phosphate
- TktA, Transketolase (COG0021; EC 2.2.1.1): B1H56_RS12505 (WP_066521072.1, 660 aa)
  D-sedoheptulose 7-phosphate + D-glyceraldehyde 3-phosphate = aldehydo-D-ribose 5-phosphate + D-xylulose 5-phosphate
- TalB, Transaldolase (COG0176; EC 2.2.1.2): B1H56_RS11625 (WP_066520001.1, 225 aa), B1H56_RS11910 (WP_082771092.1, 397 aa), B1H56_RS11995 (WP_066520832.1, 351 aa), B1H56_RS13880 (WP_066522863.1, 233 aa)
  D-sedoheptulose 7-phosphate + D-glyceraldehyde 3-phosphate = D-erythrose 4-phosphate + beta-D-fructose 6-phosphate
Not found in this genome: Zwf (COG0364), RpiA (COG0120)

Pathway or system: Pentose phosphate pathway.
